EMBL GEMs Oceanicella actignis CGMCC 1 10808: Aromatic Compounds Degradation, B Ketoadipate pathway
Organism: Oceanicella actignis CGMCC 1 10808
9 reactions and 8 genes.
The model file names no subsystems; reactions are grouped by the subsystem or pathway that their identifiers have in BiGG, VMH, KEGG or MetaCyc, so a group may be only a fragment of its pathway.

reaction | equation | compartment | EC | gene rule | PMID
4HBHYOX: 4 hydroxybenzoate NADPHoxygen oxidoreductase  3 hydroxylating | 4-Hydroxybenzoate + H+ + NADPH + O2 => H2O + NADP+ + 3,4-Dihydroxybenzoate | cytosol | 1.14.13.33 | WP_072746130.1 | -
PCADYOX: Protocatechuate 3 4 dioxygenase | O2 + 3,4-Dihydroxybenzoate => 2 H+ + Cis,cis-Butadiene-1,2,4-tricarboxylate | cytosol | 1.13.11.3 | WP_072747528.1 and WP_072747529.1 | -
MUCCY_kt: MUCCY kt | H+ + Cis,cis-Butadiene-1,2,4-tricarboxylate => 4-Carboxymuconolactone | cytosol | 5.5.1.2 | WP_072747531.1 | -
4CMLCL_kt: 4CMLCL kt | H+ + 4-Carboxymuconolactone => CO2 + 5-Oxo-4,5-dihydrofuran-2-acetate | cytosol | 4.1.1.44 | WP_072747624.1 | -
OXOAEL: 3-oxoadipate enol-lactone hydrolase | H2O + 5-Oxo-4,5-dihydrofuran-2-acetate => H+ + 3-Oxoadipate | cytosol | 3.1.1.24 | WP_072747527.1 | -
3OADPCOAT: 3-oxoadipate CoA-transferase | Succinyl-CoA + 3-Oxoadipate => 3-Oxoadipyl-CoA + Succinate | cytosol | 2.8.3.6 | - | -
DHSKDH: Dehydroshikimate dehydratase | 3-Dehydroshikimate => H2O + 3,4-Dihydroxybenzoate | cytosol | 4.2.1.118 | WP_072748057.1 | -
VNDH: VanillinNAD oxidoreductase | H2O + NAD+ + Vanillin => 2 H+ + NADH + Vanillate | cytosol | 1.2.1.67 | WP_072748152.1 | -
VNTDM: Vanillateoxygen oxidoreductase  demethylating | H+ + NADH + O2 + Vanillate => Formaldehyde + H2O + NAD+ + 3,4-Dihydroxybenzoate | cytosol | 1.14.13.82 | - | -